Coenzyme metabolism > molybdenum cofactor biosynthesis > molybdopterin biosynthesis
Tripterygium wilfordii, MapMan bin assignment (PLAZA 5.0)

Identifier: 7.1.2
Parent bin: Coenzyme metabolism > molybdenum cofactor biosynthesis
Child terms with annotated genes: Coenzyme metabolism > molybdenum cofactor biosynthesis > molybdopterin biosynthesis > sulphurylase (CNX5) (1); Coenzyme metabolism > molybdenum cofactor biosynthesis > molybdopterin biosynthesis > molybdopterin synthase complex (2)

Coenzyme metabolism > molybdenum cofactor biosynthesis > molybdopterin biosynthesis > sulphurylase (CNX5) (1):
- TWI38G2207

Coenzyme metabolism > molybdenum cofactor biosynthesis > molybdopterin biosynthesis > molybdopterin synthase complex (2):
- TWI79G1559
- TWI81G0898
